EMBL GEMs Cellulophaga fucicola DSM 24786: Oxidative Phosphorylation
Organism: Cellulophaga fucicola DSM 24786
14 reactions and 19 genes.
The model file names no subsystems; reactions are grouped by the subsystem or pathway that their identifiers have in BiGG, VMH, KEGG or MetaCyc, so a group may be only a fragment of its pathway.

1. Cytochrome c oxidase, synechocystis (2 protons)
   4 H+ [cytosol] + 0.5 O2 [periplasm] + 2 Ferrocytochrome c6 [periplasm] → 2 H+ [periplasm] + H2O [periplasm] + 2 Ferricytochrome c6 [periplasm]
   Genes: WP_072303456.1 and WP_072303473.1 and WP_072303474.1

2. Glycerol-3-phosphate dehydrogenase (ubiquinone-8)
   Glycerol 3-phosphate + Ubiquinone-8 → Dihydroxyacetone phosphate + Ubiquinol-8  (cytosol)
   Genes: WP_072302226.1

3. Glycerol-3-phosphate dehydrogenase (menaquinone-8)
   Glycerol 3-phosphate + Menaquinone 8 → Dihydroxyacetone phosphate + Menaquinol 8  (cytosol)
   Genes: WP_072302226.1

4. NADH dehydrogenase (menaquinone-8 & 0 protons)
   H+ + Menaquinone 8 + NADH → Menaquinol 8 + NAD+  (cytosol)
   Genes: WP_072302129.1

5. NADH dehydrogenase (ubiquinone-8 )
   H+ + NADH + Ubiquinone-8 → NAD+ + Ubiquinol-8  (cytosol)
   Genes: WP_072302129.1

6. NADPH Quinone Reductase (Ubiquinone-8)
   H+ + NADPH + Ubiquinone-8 → NADP+ + Ubiquinol-8  (cytosol)
   Genes: WP_072303807.1 or WP_072304198.1

7. NADPH Quinone Reductase (Menaquinone-8)
   H+ + Menaquinone 8 + NADPH → Menaquinol 8 + NADP+  (cytosol)
   Genes: WP_072304198.1

8. Nitrite Reductase (NADH), EC 1.7.1.4
   5 H+ + 3 NADH + Nitrite → 2 H2O + 3 NAD+ + Ammonium  (cytosol)
   Genes: WP_072304638.1 and WP_072304722.1

9. Thioredoxin reductase (NADPH), EC 1.8.1.9
   H+ + NADPH + Oxidized thioredoxin → NADP+ + Reduced thioredoxin  (cytosol)
   Genes: WP_072301806.1 or WP_072302710.1 or WP_072302711.1 or WP_072303310.1 or WP_072303655.1 or WP_072304293.1 or WP_072304352.1 or (WP_072301806.1 and WP_072302637.1) or (WP_072301806.1 and WP_072302711.1) or (WP_072301806.1 and WP_072303488.1) or (WP_072301806.1 and WP_072304266.1)

10. Dimethyl sulfoxide reductase (Demethylmenaquinol 8)
   2-Demethylmenaquinol 8 [cytosol] + Dimethyl sulfoxide [extracellular space] → 2-Demethylmenaquinone 8 [cytosol] + Dimethyl sulfide [extracellular space] + H2O [extracellular space]

11. Glycerol-3-phosphate dehydrogenase (demethylmenaquinone-8), EC 1.1.99.5
   2-Demethylmenaquinone 8 + Glycerol 3-phosphate → 2-Demethylmenaquinol 8 + Dihydroxyacetone phosphate  (cytosol)
   Genes: WP_072302226.1

12. Thiosulfate Dehydrogenase Demethylmenaquinol 8  periplasm
   2-Demethylmenaquinol 8 [cytosol] + 2 H+ [periplasm] + Thiosulfate [periplasm] → 2-Demethylmenaquinone 8 [cytosol] + 2 H+ [cytosol] + Hydrogen sulfide [periplasm] + Sulfite [periplasm]

13. NADH dehydrogenase (demethylmenaquinone-8 & 0 protons)
   2-Demethylmenaquinone 8 + H+ + NADH → 2-Demethylmenaquinol 8 + NAD+  (cytosol)
   Genes: WP_072302129.1

14. NADPH Quinone Reductase (2-Demethylmenaquinone-8)
   2-Demethylmenaquinone 8 + H+ + NADPH → 2-Demethylmenaquinol 8 + NADP+  (cytosol)
   Genes: WP_072304198.1

Genes: WP_072303456.1, WP_072303473.1, WP_072303474.1, WP_072302226.1, WP_072302129.1, WP_072303807.1, WP_072304198.1, WP_072304638.1, WP_072304722.1, WP_072301806.1, WP_072302710.1, WP_072302711.1, WP_072303310.1, WP_072303655.1, WP_072304293.1, WP_072304352.1, WP_072302637.1, WP_072303488.1, WP_072304266.1